Peptidoglycan biosynthesis in Mycobacterium ostraviense

Class: Cell wall biogenesis. Proteins placed by automatic annotation (unreviewed entries).

Member: D-alanine--D-alanine ligase (EC 6.3.2.4). Genes: ddl (A4G28_21665, A0A162DZM9)
  2 D-alanine + ATP = D-alanyl-D-alanine + ADP + phosphate + H(+) [RHEA:11224]
Member: UDP-N-acetylmuramate dehydrogenase (EC 1.3.1.98). Genes: murB (A4G28_17110, A0A163V8Z1)
  UDP-N-acetyl-alpha-D-muramate + NADP(+) = UDP-N-acetyl-3-O-(1-carboxyvinyl)-alpha-D-glucosamine + NADPH + H(+) [RHEA:12248]
Member: glutamate racemase (EC 5.1.1.3). Genes: murI (A4G28_06295, A0A164AXE4)
  L-glutamate = D-glutamate [RHEA:12813]
Member: UDP-N-acetylmuramoyl-L-alanine--D-glutamate ligase (EC 6.3.2.9). Genes: murD (A4G28_02220, A0A163WG88)
  UDP-N-acetyl-alpha-D-muramoyl-L-alanine + D-glutamate + ATP = UDP-N-acetyl-alpha-D-muramoyl-L-alanyl-D-glutamate + ADP + phosphate + H(+) [RHEA:16429]
Member: UDP-N-acetylglucosamine 1-carboxyvinyltransferase (EC 2.5.1.7). Genes: murA (A4G28_06160, A0A164AWR8)
  phosphoenolpyruvate + UDP-N-acetyl-alpha-D-glucosamine = UDP-N-acetyl-3-O-(1-carboxyvinyl)-alpha-D-glucosamine + phosphate [RHEA:18681]
Member: UDP-N-acetylmuramate--L-alanine ligase (EC 6.3.2.8). Genes: murC (A4G28_02235, A0A163WGC7)
  UDP-N-acetyl-alpha-D-muramate + L-alanine + ATP = UDP-N-acetyl-alpha-D-muramoyl-L-alanine + ADP + phosphate + H(+) [RHEA:23372]
Member: UDP-N-acetylmuramoyl-L-alanyl-D-glutamate--2,6-diaminopimelate ligase (EC 6.3.2.13). Genes: murE (A4G28_02205, A0A163WG41)
  UDP-N-acetyl-alpha-D-muramoyl-L-alanyl-D-glutamate + meso-2,6-diaminopimelate + ATP = UDP-N-acetyl-alpha-D-muramoyl-L-alanyl-gamma-D-glutamyl-meso-2,6-diaminopimelate + ADP + phosphate + H(+) [RHEA:23676]
Member: peptidoglycan glycosyltransferase (EC 2.4.99.28). Genes: A4G28_02225 (A0A163WGA2)
  [GlcNAc-(1->4)-Mur2Ac(oyl-L-Ala-gamma-D-Glu-L-Lys-D-Ala-D-Ala)](n)-di-trans,octa-cis-undecaprenyl diphosphate + beta-D-GlcNAc-(1->4)-Mur2Ac(oyl-L-Ala-gamma-D-Glu-L-Lys-D-Ala-D-Ala)-di-trans,octa-cis-undecaprenyl diphosphate = [GlcNAc-(1->4)-Mur2Ac(oyl-L-Ala-gamma-D-Glu-L-Lys-D-Ala-D-Ala)](n+1)-di-trans,octa-cis-undecaprenyl diphosphate + di-trans,octa-cis-undecaprenyl diphosphate + H(+) [RHEA:23708]
Member: UDP-N-acetylmuramoyl-tripeptide--D-alanyl-D-alanine ligase (EC 6.3.2.10). Genes: murF (A4G28_02210, A0A163WG49)
  D-alanyl-D-alanine + UDP-N-acetyl-alpha-D-muramoyl-L-alanyl-gamma-D-glutamyl-meso-2,6-diaminopimelate + ATP = UDP-N-acetyl-alpha-D-muramoyl-L-alanyl-gamma-D-glutamyl-meso-2,6-diaminopimeloyl-D-alanyl-D-alanine + ADP + phosphate + H(+) [RHEA:28374]
Member: phospho-N-acetylmuramoyl-pentapeptide-transferase (EC 2.7.8.13). Genes: mraY (A4G28_02215, A0A163WG74)
  UDP-N-acetyl-alpha-D-muramoyl-L-alanyl-gamma-D-glutamyl-meso-2,6-diaminopimeloyl-D-alanyl-D-alanine + di-trans,octa-cis-undecaprenyl phosphate = di-trans,octa-cis-undecaprenyl diphospho-N-acetyl-alpha-D-muramoyl-L-alanyl-D-glutamyl-meso-2,6-diaminopimeloyl-D-alanyl-D-alanine + UMP [RHEA:28386]
Member: undecaprenyldiphospho-muramoylpentapeptide beta-N-acetylglucosaminyltransferase (EC 2.4.1.227). Genes: murG (A4G28_02230, A0A163WGB5)
  di-trans,octa-cis-undecaprenyl diphospho-N-acetyl-alpha-D-muramoyl-L-alanyl-D-glutamyl-meso-2,6-diaminopimeloyl-D-alanyl-D-alanine + UDP-N-acetyl-alpha-D-glucosamine = di-trans,octa-cis-undecaprenyl diphospho-[N-acetyl-alpha-D-glucosaminyl-(1->4)]-N-acetyl-alpha-D-muramoyl-L-alanyl-D-glutamyl-meso-2,6-diaminopimeloyl-D-alanyl-D-alanine + UDP + H(+) [RHEA:31227]
Member: lipid II isoglutaminyl synthase (glutamine-hydrolyzing) (EC 6.3.5.13); glutaminase (EC 3.5.1.2). Genes: gatD (A4G28_12710, A0A164CIQ4)
  beta-D-GlcNAc-(1->4)-Mur2Ac(oyl-L-Ala-gamma-D-Glu-L-Lys-D-Ala-D-Ala)-di-trans,octa-cis-undecaprenyl diphosphate + L-glutamine + ATP + H2O = beta-D-GlcNAc-(1->4)-Mur2Ac(oyl-L-Ala-D-isoglutaminyl-L-Lys-D-Ala-D-Ala)-di-trans,octa-cis-undecaprenyl diphosphate + L-glutamate + ADP + phosphate + H(+) [RHEA:57928]
  L-glutamine + H2O = L-glutamate + NH4(+) [RHEA:15889]
Member: lipid II isoglutaminyl synthase (glutamine-hydrolyzing) (EC 6.3.5.13). Genes: murT (A4G28_12715, A0A164CJ89)
  beta-D-GlcNAc-(1->4)-Mur2Ac(oyl-L-Ala-gamma-D-Glu-L-Lys-D-Ala-D-Ala)-di-trans,octa-cis-undecaprenyl diphosphate + L-glutamine + ATP + H2O = beta-D-GlcNAc-(1->4)-Mur2Ac(oyl-L-Ala-D-isoglutaminyl-L-Lys-D-Ala-D-Ala)-di-trans,octa-cis-undecaprenyl diphosphate + L-glutamate + ADP + phosphate + H(+) [RHEA:57928]
  beta-D-GlcNAc-(1->4)-Mur2Ac(oyl-L-Ala-gamma-D-Glu-L-Lys-D-Ala-D-Ala)-di-trans,octa-cis-undecaprenyl diphosphate + ATP = beta-D-GlcNAc-(1->4)-Mur2Ac(oyl-L-Ala-gamma-D-O-P-Glu-L-Lys-D-Ala-D-Ala)-di-trans,octa-cis-undecaprenyl diphosphate + ADP [RHEA:59488]
  beta-D-GlcNAc-(1->4)-Mur2Ac(oyl-L-Ala-gamma-D-O-P-Glu-L-Lys-D-Ala-D-Ala)-di-trans,octa-cis-undecaprenyl diphosphate + NH4(+) = beta-D-GlcNAc-(1->4)-Mur2Ac(oyl-L-Ala-D-isoglutaminyl-L-Lys-D-Ala-D-Ala)-di-trans,octa-cis-undecaprenyl diphosphate + phosphate + H(+) [RHEA:57932]
Other members. Genes: A4G28_14830 (A0A162DVI0), A4G28_17105 (A0A163V8Y5), A4G28_05660 (A0A163W7P5), A4G28_19625 (A0A163WRA6), A4G28_14370 (A0A163YAY0)
